Organism: Pseudozyma hubeiensis SY62. Proteins placed by automatic annotation (unreviewed entries).

Sub-pathway: L-glutamate 5-semialdehyde from L-glutamate
Step 2 of 2: glutamate-5-semialdehyde dehydrogenase (EC 1.2.1.41). Genes: PHSY_006429 (R9PBY0)
  L-glutamate 5-semialdehyde + phosphate + NADP(+) = L-glutamyl 5-phosphate + NADPH + H(+) [RHEA:19541]

Sub-pathway: L-glutamate 5-semialdehyde from L-ornithine
Step 1 of 1: ornithine aminotransferase (EC 2.6.1.13). Genes: PHSY_002797 (R9P207)
  a 2-oxocarboxylate + L-ornithine = L-glutamate 5-semialdehyde + an L-alpha-amino acid [RHEA:13877]

Sub-pathway: L-proline from L-glutamate 5-semialdehyde
Step 1 of 1: pyrroline-5-carboxylate reductase (EC 1.5.1.2). Genes: PHSY_006882 (R9PD55)
  L-proline + NADP(+) = (S)-1-pyrroline-5-carboxylate + NADPH + 2 H(+) [RHEA:14109]

Pathway: L-proline biosynthesis (amino-acid biosynthesis) in Pseudozyma hubeiensis SY62.
